# Drug metabolism - cytochrome P450 - Dipodomys merriami (Merriam's kangaroo rat)
KEGG pathway dmer00982
Organism: Dipodomys merriami (Merriam's kangaroo rat) (Eukaryotes > Animals > Mammals > Rodents)
The steps and any description are KEGG's general ones. This genome's genes are matched to them by orthology.
Only part of this genome's gene assignments is listed here.
Class: Metabolism > Xenobiotics biodegradation and metabolism

[Reactions]
* Morphine (BAN) => Morphine-3-glucuronide. Morphine + UDP-glucuronate <=> Morphine-3-glucuronide + UDP (R08262, EC 2.4.1.17). Catalysed by glucuronosyltransferase: 138820565, 138820870, 138820876, 138821019.
* Morphine (BAN) => Morphine-6-glucuronide. Morphine + UDP-glucuronate <=> Morphine-6-glucuronide + UDP (R08263, EC 2.4.1.17). Catalysed by glucuronosyltransferase: 138820565, 138820870, 138820876, 138821019.
* Codeine (USP) => Codeine-6-glucuronide. UDP-glucuronate + Codeine <=> UDP + Codeine-6-glucuronide (R08261, EC 2.4.1.17). Catalysed by glucuronosyltransferase: 138820565, 138820870, 138820876, 138821019.
* Aldophosphamide => 4-Glutathionyl cyclophosphamide. Aldophosphamide + Glutathione <=> 4-Glutathionyl cyclophosphamide + H2O (R08280, EC 2.5.1.18). Catalysed by glutathione S-transferase: Gsto2 (138808013), Gsto1 (138808024), 138808342, 138808343, 138808496, 138816463, 138816464, 138816466, 138816467, 138816468, 138816469, 138816470, 138816471, 138816472, 138816476, Mgst1 (138820113), Gsta4 (138823743), 138823744, 138823746, 138823747, Mgst2 (138826758), Mgst3 (138835702); prostaglandin-H2 D-isomerase / glutathione transferase: Hpgds (138826778); glutathione S-transferase kappa 1: Gstk1 (138809881); glutathione S-transferase P: 138818594, 138818831.
* Aldophosphamide => Alcophosphamide. Aldophosphamide + NADH + H+ <=> Alcophosphamide + NAD+ (R08281, EC 1.1.1.1). Catalysed by S-(hydroxymethyl)glutathione dehydrogenase / alcohol dehydrogenase: 138826923; alcohol dehydrogenase 1/7: Adh7 (138826783), 138826929.
* Aldophosphamide => Carboxyphosphamide. Aldophosphamide + NAD+ + H2O <=> Carboxyphosphamide + NADH + H+ (R08282, EC 1.2.1.5). Catalysed by aldehyde dehydrogenase (NAD(P)+): 138818744, Aldh3b1 (138818746), Aldh3a1 (138830812).
* Aldophosphamide => Carboxyphosphamide. Aldophosphamide + NADP+ + H2O <=> Carboxyphosphamide + NADPH + H+ (R08283, EC 1.2.1.5). Catalysed by aldehyde dehydrogenase (NAD(P)+): 138818744, Aldh3b1, Aldh3a1.
* Felbamate (USPINN) => p-Hydroxyfelbamate. Felbamate + NADPH + H+ + Oxygen <=> p-Hydroxyfelbamate + NADP+ + H2O (R08303, EC 1.14.14.-). Catalysed by cytochrome P450 family 2 subfamily E1: 138818555, 138822588.
* Felbamate (USPINN) => 2-Hydroxyfelbamate. Felbamate + NADPH + H+ + Oxygen <=> 2-Hydroxyfelbamate + NADP+ + H2O (R08304, EC 1.14.14.-). Catalysed by cytochrome P450 family 2 subfamily E1: 138818555, 138822588.
* 2-Phenyl-1,3-propanediol monocarbamate => 3-Carbamoyl-2-phenylpropionaldehyde. 2-Phenyl-1,3-propanediol monocarbamate + NAD+ <=> 3-Carbamoyl-2-phenylpropionaldehyde + NADH + H+ (R08306, EC 1.1.1.1). Catalysed by S-(hydroxymethyl)glutathione dehydrogenase / alcohol dehydrogenase: 138826923; alcohol dehydrogenase 1/7: Adh7, 138826929.
* 3-Carbamoyl-2-phenylpropionaldehyde => 3-Carbamoyl-2-phenylpropionic acid. 3-Carbamoyl-2-phenylpropionaldehyde + NAD+ + H2O <=> 3-Carbamoyl-2-phenylpropionic acid + NADH + H+ (R08307, EC 1.2.1.5). Catalysed by aldehyde dehydrogenase (NAD(P)+): 138818744, Aldh3b1, Aldh3a1.
* 4-Hydroxy-5-phenyltetrahydro-1,3-oxazin-2-one => 5-Phenyl-1,3-oxazinane-2,4-dione. 4-Hydroxy-5-phenyltetrahydro-1,3-oxazin-2-one + NAD+ <=> 5-Phenyl-1,3-oxazinane-2,4-dione + NADH + H+ (R08310, EC 1.1.1.1). Catalysed by S-(hydroxymethyl)glutathione dehydrogenase / alcohol dehydrogenase: 138826923; alcohol dehydrogenase 1/7: Adh7, 138826929.
* Didemethylcitalopram => Citalopram aldehyde. Didemethylcitalopram + H2O + Oxygen <=> Citalopram aldehyde + Ammonia + Hydrogen peroxide (R08348, EC 1.4.3.4). Catalysed by monoamine oxidase: Maob (138840394), 138840395.
* Citalopram aldehyde => Citalopram propionic acid. Citalopram aldehyde + H2O + Oxygen <=> Citalopram propionic acid + Hydrogen peroxide (R08349, EC 1.2.3.1). Catalysed by aldehyde oxidase: 138809252.
* Demethylcitalopram => Citalopram aldehyde. Demethylcitalopram + Oxygen + H2O <=> Citalopram aldehyde + Methylamine + Hydrogen peroxide (R08347, EC 1.4.3.4). Catalysed by monoamine oxidase: Maob, 138840395.
* Citalopram (USP/INN) => Citalopram aldehyde. Citalopram + Oxygen + H2O <=> Citalopram aldehyde + Dimethylamine + Hydrogen peroxide (R08346, EC 1.4.3.4). Catalysed by monoamine oxidase: Maob, 138840395.
